Organism: Notechis scutatus. Proteins placed by automatic annotation (unreviewed entries).

Sub-pathway: xanthine from guanine
Step 1 of 1: guanine deaminase (EC 3.5.4.3). Genes: GDA (A0A6J1URD2)
  guanine + H2O + H(+) = xanthine + NH4(+) [RHEA:14665]

Pathway: guanine degradation (purine metabolism) in Notechis scutatus.
